EMBL GEMs Limnoraphis robusta CS 951: Lipopolysaccharide Biosynthesis / Recycling
Organism: Limnoraphis robusta CS 951
10 reactions and 5 genes.
The model file names no subsystems; reactions are grouped by the subsystem or pathway that their identifiers have in BiGG, VMH, KEGG or MetaCyc, so a group may be only a fragment of its pathway.

1. 3-deoxy -D-manno-octulosonic -acid 8-phosphate synthase (KDOPS), EC 2.5.1.55
   D-Arabinose 5-phosphate + H2O + Phosphoenolpyruvate => 3-Deoxy-D-manno-octulosonate 8-phosphate + Phosphate  (cytosol)

2. 3-deoxy-manno-octulosonate-8-phosphatase (KDOPP), EC 3.1.3.45
   H2O + 3-Deoxy-D-manno-octulosonate 8-phosphate => 3-Deoxy-D-manno-2-octulosonate + Phosphate  (cytosol)

3. UDP-N-acetylglucosamine acyltransferase (UAGAAT), EC 2.3.1.129
   (R)-3-Hydroxytetradecanoyl-[acyl-carrier protein] + UDP-N-acetyl-D-glucosamine <=> Acyl carrier protein + UDP-3-O-(3-hydroxytetradecanoyl)-N-acetylglucosamine  (cytosol)
   Genes: WP_046279320.1

4. UDP-3-O-acetylglucosamine deacetylase (UHGADA), EC 3.5.1.108
   H2O + UDP-3-O-(3-hydroxytetradecanoyl)-N-acetylglucosamine => Acetate + UDP-3-O-(3-hydroxytetradecanoyl)-D-glucosamine  (cytosol)
   Genes: WP_046279318.1

5. UDP-3-O-(3-hydroxymyristoyl)glucosamine acyltransferase (U23GAAT), EC 2.3.1.191
   (R)-3-Hydroxytetradecanoyl-[acyl-carrier protein] + UDP-3-O-(3-hydroxytetradecanoyl)-D-glucosamine => Acyl carrier protein + H+ + UDP-2,3-bis(3-hydroxytetradecanoyl)glucosamine  (cytosol)
   Genes: WP_046281188.1

6. Lipid A disaccaride synthase (LPADSS), EC 2.4.1.182
   2,3-Bis(3-hydroxytetradecanoyl)-beta-D-glucosaminyl 1-phosphate + UDP-2,3-bis(3-hydroxytetradecanoyl)glucosamine => H+ + Lipid A Disaccharide + UDP  (cytosol)
   Genes: WP_046276668.1 or WP_046279061.1

7. Tetraacyldisaccharide 4'kinase (TDSK), EC 2.7.1.130
   ATP + Lipid A Disaccharide => ADP + H+ + 2,3,2'3'-Tetrakis(beta-hydroxymyristoyl)-D-glucosaminyl-1,6-beta-D-glucosamine 1,4'-bisphosphate  (cytosol)

8. 3-deoxy-D-manno-octulosonic acid transferase (MOAT), EC 2.4.99.12
   CMP-3-deoxy-D-manno-octulosonate + 2,3,2'3'-Tetrakis(beta-hydroxymyristoyl)-D-glucosaminyl-1,6-beta-D-glucosamine 1,4'-bisphosphate => CMP + H+ + KDO-lipid IV(A)  (cytosol)

9. 3-deoxy-D-manno-octulosonic acid transferase (MOAT2), EC 2.4.99.13
   CMP-3-deoxy-D-manno-octulosonate + KDO-lipid IV(A) => CMP + H+ + KDO(2)-lipid IV(A)  (cytosol)

10. UDP-sugar hydrolase (USHD), EC 3.6.1.54
   H2O + UDP-2,3-bis(3-hydroxytetradecanoyl)glucosamine => 2 H+ + 2,3-Bis(3-hydroxytetradecanoyl)-beta-D-glucosaminyl 1-phosphate + UMP  (cytosol)